A KEGG organism pathway
Organism: Lysobacter capsici (Prokaryotes > Bacteria > other Gammaproteobacteria > Lysobacter)
Genes are placed on KEGG's reference pathway by orthology. The organism may not use every step.

[Reactions]
  Phosphatidylcholine <=> Arachidonate. Phosphatidylcholine + H2O <=> 1-Acyl-sn-glycero-3-phosphocholine + Arachidonate (R01317, EC 3.1.1.4). Catalysed by phospholipase A1/A2: LC55x_2154.
  Leukotriene A4 => Leukotriene B4. Leukotriene A4 + H2O <=> Leukotriene B4 (R03057, EC 3.3.2.6). Catalysed by leukotriene-A4 hydrolase: LC55x_4675.

The pathway described above: Arachidonic acid metabolism - Lysobacter capsici
KEGG pathway lcp00590
Class: Metabolism > Lipid metabolism
